Fructose and mannose metabolism - Lactobacillus crispatus
KEGG pathway lcr00051
Organism: Lactobacillus crispatus (Prokaryotes > Bacteria > Bacilli > Lactobacillus)
The steps and any description are KEGG's general ones. This genome's genes are matched to them by orthology.
Class: Metabolism > Carbohydrate metabolism

[Reactions]
- D-Fructose 6-phosphate <=> D-Mannose 6-phosphate. D-Mannose 6-phosphate <=> D-Fructose 6-phosphate (R00772, EC 5.3.1.8). Catalysed by mannose-6-phosphate isomerase: manA (LCRIS_00749).
- D-Fructose => D-Fructose 6-phosphate. ATP + D-Fructose <=> ADP + D-Fructose 6-phosphate (R00760, EC 2.7.1.4). Catalysed by fructokinase: scrK (LCRIS_00018).
- D-Fructose 6-phosphate => D-Fructose 1,6-bisphosphate. ATP + D-Fructose 6-phosphate <=> ADP + D-Fructose 1,6-bisphosphate (R00756, EC 2.7.1.11). Catalysed by 6-phosphofructokinase 1: pfk (LCRIS_01007).
- D-Fructose 1,6-bisphosphate <=> D-Glyceraldehyde 3-phosphate. D-Fructose 1,6-bisphosphate <=> Glycerone phosphate + D-Glyceraldehyde 3-phosphate (R01068, EC 4.1.2.13). Catalysed by fructose-bisphosphate aldolase, class II: fbaA (LCRIS_01622).
- D-Glyceraldehyde 3-phosphate <=> Glycerone phosphate (R01015, EC 5.3.1.1). Catalysed by triosephosphate isomerase (TIM): tpiA (LCRIS_00709).
- D-Fructose 1-phosphate <=> Glycerone phosphate + D-Glyceraldehyde (R02568, EC 4.1.2.13). Catalysed by fructose-bisphosphate aldolase, class II: fbaA.
- D-Fructose 1-phosphate => D-Fructose 1,6-bisphosphate. ATP + D-Fructose 1-phosphate <=> ADP + D-Fructose 1,6-bisphosphate (R13203, EC 2.7.1.56). Catalysed by 1-phosphofructokinase: fruK (LCRIS_01806).
- D-Fructose => D-Fructose 1-phosphate. Protein N(pi)-phospho-L-histidine + D-Fructose <=> Protein histidine + D-Fructose 1-phosphate (R03232, EC 2.7.1.202). Catalysed by fructose PTS system EIIBC or EIIC component: fruA (LCRIS_01805).
- D-Mannose => D-Mannose 6-phosphate. Protein N(pi)-phospho-L-histidine + D-Mannose <=> Protein histidine + D-Mannose 6-phosphate (R02630, EC 2.7.1.191). Catalysed by mannose PTS system EIIA component: manX1 (LCRIS_01436), manX3 (LCRIS_01709); mannose PTS system EIIAB component: manL (LCRIS_00457); mannose PTS system EIIC component: manY1 (LCRIS_00458); mannose PTS system EIID component: manZ1 (LCRIS_00459).
- D-Sorbitol => Sorbitol 6-phosphate. Protein N(pi)-phospho-L-histidine + D-Sorbitol <=> Protein histidine + Sorbitol 6-phosphate (R05820, EC 2.7.1.198). Catalysed by glucitol/sorbitol PTS system EIIA component: srlB (LCRIS_00664).
- D-Mannitol 1-phosphate <=> D-Fructose 6-phosphate. D-Mannitol 1-phosphate + NAD+ <=> D-Fructose 6-phosphate + NADH + H+ (R00758, EC 1.1.1.17). Catalysed by mannitol-1-phosphate 5-dehydrogenase: mtlD (LCRIS_00469).
- Mannitol => D-Mannitol 1-phosphate. Protein N(pi)-phospho-L-histidine + Mannitol <=> Protein histidine + D-Mannitol 1-phosphate (R02704, EC 2.7.1.197). Catalysed by mannitol PTS system EIIA component: mtlF (LCRIS_00468); mannitol PTS system EIICBA or EIICB component: mtlA (LCRIS_00467).
